Selenocysteinyl-tRNA(Sec) biosynthesis in Cryobacterium psychrotolerans

Class: Aminoacyl-tRNA biosynthesis. Proteins placed by automatic annotation (unreviewed entries).

Sub-pathway: L-seryl-tRNA(Sec) from L-serine and tRNA(Sec)
Step 1 of 1: serine--tRNA ligase (EC 6.1.1.11). Genes: serS (SAMN05216282_10832, A0A1G9D0R9)
  tRNA(Ser) + L-serine + ATP = L-seryl-tRNA(Ser) + AMP + diphosphate + H(+) [RHEA:12292]
  tRNA(Sec) + L-serine + ATP = L-seryl-tRNA(Sec) + AMP + diphosphate + H(+) [RHEA:42580]
